# ABC transporters - Metabacillus sediminilitoris
KEGG pathway msem02010
Organism: Metabacillus sediminilitoris (Prokaryotes > Bacteria > Bacilli > Metabacillus)
Derived from the reference map by orthology, which does not show that the pathway is active here.
Class: Environmental Information Processing > Membrane transport

Interactions and regulation (reference wiring, genes placed by orthology):
  Orthophosphate is linked to the complex of GMB29_19675 [pstB] + pstA + pstC + pstS (relation type not given).
  Orthophosphoric monoester is linked to the complex of phnC + phnE group (phnE, GMB29_01465 [phnE], GMB29_03740 [phnE], GMB29_03745 [phnE]) + phnD/GMB29_03730 [phnD] (relation type not given).
  Lipopolysaccharide is linked to the complex of GMB29_24645 [wzt] + GMB29_24650 [wzm] (relation type not given).
  Alkanesulfonate is linked to the complex of GMB29_08745 [ssuB]/GMB29_11955 [ssuB] + ssuC/GMB29_11960 [ssuC] + GMB29_08730 [ssuA]/GMB29_11970 [ssuA] (relation type not given).
  4-Amino-5-hydroxymethyl-2-methylpyrimidine/N-Formyl-4-amino-5-aminomethyl-2-methylpyrimidine is linked to the complex of GMB29_15230 [thiZ] + GMB29_15225 [thiX] + GMB29_15220 [thiY] (relation type not given).
  Hemine is linked to the complex of GMB29_25125 [hrtA] + GMB29_25130 [hrtB] (relation type not given).
  Fe3+ is linked to the complex of GMB29_02220 [afuC]/GMB29_25965 [afuC]/GMB29_26385 [afuC] + GMB29_02225 [afuB]/GMB29_25960 [afuB]/GMB29_26380 [afuB] + GMB29_02230 [afuA]/GMB29_25970 [afuA] (relation type not given).
  Molybdate is linked to the complex of modB + modA (relation type not given).
  L-Cystine is linked to the complex of GMB29_12540 [tcyM] + GMB29_12535 [tcyL] + GMB29_12530 [tcyK] (relation type not given).
  Bacitracin is linked to the complex of GMB29_26480 [bceA] + GMB29_26485 [bceB] (relation type not given).
  L-Arginine/L-Lysine/L-Histidine is linked to the complex of GMB29_18955 [artP] + GMB29_18950 [artQ] + GMB29_18945 [artR] (relation type not given).
  S-Methyl-L-cysteine is linked to GMB29_12545 [yxeO] (relation type not given).
  Maltose/Maltodextrin is linked to ugpC (relation type not given).
  Betaine/Choline/L-Proline is linked to the complex of GMB29_13895 [proV] + GMB29_13890 [proW] + GMB29_13885 [proX] (relation type not given).
  Galactose oligosaccharide/Cyclomaltodextrin/Maltodextrin is linked to ugpC (relation type not given).
  L-Lysine is linked to the complex of GMB29_26455 [lysY] + GMB29_26460 [lysX2] + GMB29_26465 [lysX1] (relation type not given).
  L-Valine/L-Leucine/L-Isoleucine is linked to the complex of GMB29_13460 [livF]/GMB29_14685 [livF]/GMB29_26290 [livF] + GMB29_13455 [livG]/GMB29_14690 [livG]/GMB29_26295 [livG] + GMB29_13450 [livM]/GMB29_14695 [livM]/GMB29_26300 [livM] + GMB29_13445 [livH]/GMB29_14700 [livH]/GMB29_26305 [livH] + GMB29_13440 [livK]/GMB29_14705 [livK]/GMB29_26310 [livK] (relation type not given).
  Melibiose/Raffinose/Isomaltotriose is linked to the complex of ugpC + GMB29_06485 [msmG] group (GMB29_06485 [msmG], GMB29_06925 [msmG], GMB29_15050 [msmG], GMB29_15480 [msmG], GMB29_22400 [msmG], GMB29_25435 [msmG]) + GMB29_06480 [msmF] group (GMB29_06480 [msmF], GMB29_15055 [msmF], GMB29_15485 [msmF], GMB29_22405 [msmF], GMB29_25430 [msmF]) + GMB29_06475 [msmE] group (GMB29_06475 [msmE], GMB29_06915 [msmE], GMB29_15060 [msmE], GMB29_15490 [msmE], GMB29_22410 [msmE], GMB29_25425 [msmE]) (relation type not given).
  Lactose/L-Arabinose is linked to the complex of GMB29_03520 [lacG] + GMB29_03515 [lacF] + GMB29_03510 [lacE] (relation type not given).
  Mannitol/D-Sorbitol is linked to ugpC (relation type not given).
  D-Methionine is linked to the complex of GMB29_23135 [metN]/GMB29_26395 [metN] + GMB29_23130 [metI]/GMB29_26400 [metI] + GMB29_23125 [metQ]/GMB29_26405 [metQ] (relation type not given).
  Sucrose/Maltose/alpha,alpha-Trehalose is linked to ugpC (relation type not given).
  Oligopeptide is linked to the complex of GMB29_04910 [oppF] + GMB29_04905 [oppD] + GMB29_04900 [oppC] + GMB29_04895 [oppB] + GMB29_04890 [oppA] (relation type not given).
  Nickel(2+) is linked to the complex of nikE + nikD + nikC + nikB + nikA (relation type not given).
  Cellobiose is linked to ugpC (relation type not given).
  alpha-1,5-L-Arabinobiose/alpha-1,5-L-Arabinotriose/alpha-1,5-L-Arabinotetraose is linked to the complex of ugpC + GMB29_07210 [araQ] + GMB29_07205 [araP] + GMB29_07200 [araN] (relation type not given).
  Chitobiose is linked to ugpC (relation type not given).
  Fe(III)dicitrate is linked to the complex of GMB29_11860 [fecB] + GMB29_11865 [fecC] + GMB29_11875 [fecE] + GMB29_11870 [fecD] (relation type not given).
  D-Glucose/D-Mannose is linked to the complex of ugpC + GMB29_09660 [gtsC] + GMB29_09655 [gtsB] + GMB29_09650 [gtsA] (relation type not given).
  Adenosine/Inosine/Uridine is linked to the complex of GMB29_04740 [bmpA]/GMB29_17105 [bmpA] + GMB29_17090 [nupC] + GMB29_17100 [nupA] + GMB29_17095 [nupB] (relation type not given).
  Zinc cation is linked to the complex of GMB29_11145 [znuC]/GMB29_19760 [znuC] + GMB29_11150 [znuB]/GMB29_19755 [znuB] + GMB29_11140 [znuA]/GMB29_21540 [znuA] (relation type not given).
  Zinc cation/Manganese/Fe2+ is linked to the complex of GMB29_21570 [troB] + GMB29_21560 [troD] + GMB29_21565 [troC] + GMB29_21575 [troA] (relation type not given).
  AI-2/D-Ribose/D-Xylose is linked to the complex of GMB29_03015 [rbsA] group (GMB29_03015 [rbsA], GMB29_09275 [rbsA], GMB29_22495 [rbsA], GMB29_24405 [rbsA]) + rbsC group (rbsC, GMB29_03020 [rbsC], GMB29_09280 [rbsC], GMB29_22490 [rbsC]) + rbsB group (rbsB, GMB29_02600 [rbsB], GMB29_03010 [rbsB], GMB29_06115 [rbsB], GMB29_06410 [rbsB], GMB29_09270 [rbsB], GMB29_10555 [rbsB], GMB29_10655 [rbsB], GMB29_10720 [rbsB], GMB29_11105 [rbsB], GMB29_15345 [rbsB], GMB29_21825 [rbsB], GMB29_22500 [rbsB]) (relation type not given).
  D-Galactofuranose is linked to the complex of GMB29_05560 [ytfQ]/GMB29_05570 [ytfQ] + GMB29_05575 [ytfR] + yjfF/GMB29_05580 [ytfT] (relation type not given).
  Cobalt ion is linked to the complex of cbiQ + GMB29_07100 [cbiM] + GMB29_07115 [cbiO] + GMB29_07105 [cbiN] (relation type not given).
  Nickel is linked to the complex of cbiQ + GMB29_07100 [cbiM] + GMB29_07115 [cbiO] (relation type not given).
  Biotin is linked to GMB29_21855 [bioY]/GMB29_22915 [bioY] (relation type not given).
  D-Rhamnose is linked to the complex of GMB29_06195 [rhaT] + GMB29_06205 [rhaQ] + GMB29_06200 [rhaP] + GMB29_06210 [rhaS] (relation type not given).
  Biotin is linked to the complex of GMB29_00880 [ecfT]/GMB29_23480 [ecfT] + GMB29_00870 [ecfA1] + GMB29_21855 [bioY]/GMB29_22915 [bioY] + GMB29_00875 [ecfA2] (relation type not given).

Genes:
  GMB29_08730: aliphatic sulfonate ABC transporter substrate-binding protein [K15553]
  GMB29_11970: aliphatic sulfonate ABC transporter substrate-binding protein [K15553]
  ssuC (GMB29_08740): aliphatic sulfonate ABC transporter permease SsuC [K15554]
  GMB29_11960: ABC transporter permease subunit [K15554]
  GMB29_08745: ATP-binding cassette domain-containing protein [K15555; EC 7.6.2.14]
  GMB29_11955: ATP-binding cassette domain-containing protein [K15555; EC 7.6.2.14]
  GMB29_15220: ABC transporter substrate-binding protein [K15598]
  GMB29_15225: ABC transporter permease subunit [K15599]
  GMB29_15230: ATP-binding cassette domain-containing protein [K15600]
  modA (GMB29_13700): molybdate ABC transporter substrate-binding protein [K02020]
  modB (GMB29_02530): molybdate ABC transporter permease subunit [K02018]
  GMB29_02230: extracellular solute-binding protein [K02012]
  GMB29_25970: extracellular solute-binding protein [K02012]
  GMB29_02225: ABC transporter permease subunit [K02011]
  GMB29_25960: ABC transporter permease subunit [K02011]
  GMB29_26380: extracellular solute-binding protein [K02011]
  GMB29_02220: ATP-binding cassette domain-containing protein [K02010; EC 7.2.2.7]
  GMB29_25965: ATP-binding cassette domain-containing protein [K02010; EC 7.2.2.7]
  GMB29_26385: ATP-binding cassette domain-containing protein [K02010; EC 7.2.2.7]
  GMB29_13885: glycine/betaine ABC transporter [K02002]
  GMB29_13890: ABC transporter permease subunit [K02001]
  GMB29_13895: betaine/proline/choline family ABC transporter ATP-binding protein [K02000; EC 7.6.2.9]
  ugpC (GMB29_04035): sn-glycerol-3-phosphate ABC transporter ATP-binding protein UgpC [K10112; EC 7.5.2.-]
  GMB29_06475: extracellular solute-binding protein [K10117]
  GMB29_06915: extracellular solute-binding protein [K10117]
  GMB29_15060: extracellular solute-binding protein [K10117]
  GMB29_15490: extracellular solute-binding protein [K10117]
  GMB29_22410: extracellular solute-binding protein [K10117]
  GMB29_25425: extracellular solute-binding protein [K10117]
  GMB29_06480: ABC transporter permease subunit [K10118]
  GMB29_15055: ABC transporter permease subunit [K10118]
  GMB29_15485: ABC transporter permease subunit [K10118]
  GMB29_22405: ABC transporter permease subunit [K10118]
  GMB29_25430: ABC transporter permease subunit [K10118]
  GMB29_06485: ABC transporter permease subunit [K10119]
  GMB29_06925: ABC transporter permease subunit [K10119]
  GMB29_15050: ABC transporter permease subunit [K10119]
  GMB29_15480: ABC transporter permease subunit [K10119]
  GMB29_22400: ABC transporter permease subunit [K10119]
  GMB29_25435: ABC transporter permease subunit [K10119]
  GMB29_03510: extracellular solute-binding protein [K10188]
  GMB29_03515: ABC transporter permease subunit [K10189]
  GMB29_03520: ABC transporter permease subunit [K10190]
  GMB29_07200: extracellular solute-binding protein [K17234]
  GMB29_07205: ABC transporter permease subunit [K17235]
  GMB29_07210: ABC transporter permease subunit [K17236]
  GMB29_15320: substrate-binding domain-containing protein [K10546]
  GMB29_15310: sugar ABC transporter permease [K10547]
  GMB29_15315: ATP-binding cassette domain-containing protein [K10548; EC 7.5.2.-]
  GMB29_04740: BMP family ABC transporter substrate-binding protein [K07335]
  GMB29_17105: BMP family ABC transporter substrate-binding protein [K07335]
  GMB29_17095: ABC transporter permease [K23535]
  GMB29_17090: ABC transporter permease [K23536]
  GMB29_17100: ATP-binding cassette domain-containing protein [K23537]
  GMB29_09650: extracellular solute-binding protein [K17315]
  GMB29_09655: ABC transporter permease subunit [K17316]
  GMB29_09660: ABC transporter permease subunit [K17317]
  GMB29_02600: substrate-binding domain-containing protein [K10439]
  GMB29_03010: substrate-binding domain-containing protein [K10439]
  GMB29_06115: substrate-binding domain-containing protein [K10439]
  GMB29_06410: substrate-binding domain-containing protein [K10439]
  GMB29_09270: substrate-binding domain-containing protein [K10439]
  GMB29_10555: substrate-binding domain-containing protein [K10439]
  GMB29_10655: substrate-binding domain-containing protein [K10439]
  GMB29_10720: substrate-binding domain-containing protein [K10439]
  GMB29_11105: substrate-binding domain-containing protein [K10439]
  GMB29_15345: substrate-binding domain-containing protein [K10439]
  GMB29_21825: substrate-binding domain-containing protein [K10439]
  GMB29_22500: substrate-binding domain-containing protein [K10439]
  rbsB (GMB29_24395): ribose ABC transporter substrate-binding protein RbsB [K10439]
  GMB29_03020: ribose ABC transporter permease [K10440]
  GMB29_09280: ribose ABC transporter permease [K10440]
  GMB29_22490: ABC transporter permease [K10440]
  rbsC (GMB29_24400): ribose ABC transporter permease [K10440]
  GMB29_03015: ATP-binding cassette domain-containing protein [K10441; EC 7.5.2.7]
  GMB29_09275: ATP-binding cassette domain-containing protein [K10441; EC 7.5.2.7]
  GMB29_22495: ATP-binding cassette domain-containing protein [K10441; EC 7.5.2.7]
  GMB29_24405: ATP-binding cassette domain-containing protein [K10441; EC 7.5.2.7]
  rbsD (GMB29_24410): D-ribose pyranase [K06726; EC 5.4.99.62]
  GMB29_05560: substrate-binding domain-containing protein [K23508]
  GMB29_05570: substrate-binding domain-containing protein [K23508]
  GMB29_05580: ABC transporter permease [K23509]
  yjfF (GMB29_05585): sugar ABC transporter permease YjfF [K23509]
  GMB29_05575: ATP-binding cassette domain-containing protein [K10820; EC 7.5.2.9]
  GMB29_06210: substrate-binding domain-containing protein [K10559]
  GMB29_06200: ABC transporter permease [K10560]
  GMB29_06205: ABC transporter permease [K10561]
  GMB29_06195: ATP-binding cassette domain-containing protein [K10562; EC 7.5.2.-]
  pstS (GMB29_19690): phosphate ABC transporter substrate-binding protein PstS family protein [K02040]
  pstC (GMB29_19685): phosphate ABC transporter permease subunit PstC [K02037]
  pstA (GMB29_19680): phosphate ABC transporter permease PstA [K02038]
  GMB29_19675: phosphate ABC transporter ATP-binding protein [K02036; EC 7.3.2.1]
  phnD (GMB29_01450): phosphate/phosphite/phosphonate ABC transporter substrate-binding protein [K02044]
  GMB29_03730: PhnD/SsuA/transferrin family substrate-binding protein [K02044]
  phnE (GMB29_01460): phosphonate ABC transporter, permease protein PhnE [K02042]
  GMB29_01465: ABC transporter permease subunit [K02042]
  GMB29_03740: ABC transporter permease subunit [K02042]
  GMB29_03745: ABC transporter permease subunit [K02042]
  phnC (GMB29_01455): phosphonate ABC transporter ATP-binding protein [K02041; EC 7.3.2.2]
  phnC (GMB29_03735): phosphonate ABC transporter ATP-binding protein [K02041; EC 7.3.2.2]
  GMB29_12530: transporter substrate-binding domain-containing protein [K16957]
  GMB29_12535: ABC transporter permease subunit [K16958]
  GMB29_12540: ABC transporter permease subunit [K16959]
  GMB29_12545: ATP-binding cassette domain-containing protein [K16963]
  GMB29_18955: transporter substrate-binding domain-containing protein [K23059]
  GMB29_18950: ABC transporter permease subunit [K17077]
  GMB29_18945: ATP-binding cassette domain-containing protein [K23060; EC 7.4.2.1]
  GMB29_26465: transporter substrate-binding domain-containing protein [K17073]
  GMB29_26460: ABC transporter permease subunit [K17074]
  GMB29_26455: ATP-binding cassette domain-containing protein [K17076]
  GMB29_13440: ABC transporter substrate-binding protein [K01999]
  GMB29_14705: ABC transporter substrate-binding protein [K01999]
  GMB29_26310: ABC transporter substrate-binding protein [K01999]
  GMB29_13445: branched-chain amino acid ABC transporter permease [K01997]
  GMB29_14700: branched-chain amino acid ABC transporter permease [K01997]
  GMB29_26305: branched-chain amino acid ABC transporter permease [K01997]
  GMB29_13450: branched-chain amino acid ABC transporter permease [K01998]
  GMB29_14695: branched-chain amino acid ABC transporter permease [K01998]
  GMB29_26300: branched-chain amino acid ABC transporter permease [K01998]
  GMB29_13455: ATP-binding cassette domain-containing protein [K01995]
  GMB29_14690: ATP-binding cassette domain-containing protein [K01995]
  GMB29_26295: ATP-binding cassette domain-containing protein [K01995]
  GMB29_13460: ATP-binding cassette domain-containing protein [K01996]
  GMB29_14685: ATP-binding cassette domain-containing protein [K01996]
  GMB29_26290: ATP-binding cassette domain-containing protein [K01996]
  GMB29_23125: methionine ABC transporter substrate-binding protein [K02073]
  GMB29_26405: hypothetical protein [K02073]
  GMB29_23130: ABC transporter permease subunit [K02072]
  GMB29_26400: ABC transporter permease subunit [K02072]
  GMB29_23135: ATP-binding cassette domain-containing protein [K02071]
  GMB29_26395: ATP-binding cassette domain-containing protein [K02071]
  GMB29_04890: peptide ABC transporter substrate-binding protein [K15580]
  GMB29_04895: ABC transporter permease subunit [K15581]
  GMB29_04900: ABC transporter permease subunit [K15582]
  GMB29_04905: ATP-binding cassette domain-containing protein [K15583]
  GMB29_04910: ATP-binding cassette domain-containing protein [K10823]
  nikA (GMB29_23435): nickel ABC transporter, nickel/metallophore periplasmic binding protein [K15584]
  nikB (GMB29_23430): nickel ABC transporter permease subunit NikB [K15585]
  nikC (GMB29_23425): nickel ABC transporter permease subunit NikC [K15586]
  nikD (GMB29_23420): nickel import ATP-binding protein NikD [K15587; EC 7.2.2.11]
  nikE (GMB29_23415): nickel import ATP-binding protein NikE [K10824; EC 7.2.2.11]
  GMB29_11860: ABC transporter substrate-binding protein [K23181]
  GMB29_11870: iron chelate uptake ABC transporter family permease subunit [K23182]
  GMB29_11865: iron chelate uptake ABC transporter family permease subunit [K23183]
  GMB29_11875: ATP-binding cassette domain-containing protein [K23184; EC 7.2.2.18]
  GMB29_11140: zinc ABC transporter substrate-binding protein [K09815]
  GMB29_21540: adhesin [K09815]
  GMB29_11150: zinc ABC transporter permease [K09816]
  GMB29_19755: iron chelate uptake ABC transporter family permease subunit [K09816]
  GMB29_11145: ATP-binding cassette domain-containing protein [K09817; EC 7.2.2.20]
  GMB29_19760: ATP-binding cassette domain-containing protein [K09817; EC 7.2.2.20]
  GMB29_21575: manganese transporter [K11707]
  GMB29_21565: iron chelate uptake ABC transporter family permease subunit [K11708]
  GMB29_21560: iron ABC transporter [K11709]
  GMB29_21570: ATP-binding cassette domain-containing protein [K11710; EC 7.2.2.5]
  GMB29_07105: energy-coupling factor ABC transporter substrate-binding protein [K02009]
  GMB29_07100: energy-coupling factor ABC transporter permease [K02007]
  cbiQ (GMB29_07110): cobalt ECF transporter T component CbiQ [K02008]
  GMB29_07115: ATP-binding cassette domain-containing protein [K02006]
  GMB29_21855: biotin transporter BioY [K03523]
  GMB29_22915: BioY family transporter [K03523]
  GMB29_00880: cobalt ABC transporter permease [K16785]
  GMB29_23480: energy-coupling factor transporter transmembrane protein EcfT [K16785]
  GMB29_00870: energy-coupling factor ABC transporter ATP-binding protein [K16786; EC 7.-.-.-]
  GMB29_00875: energy-coupling factor ABC transporter ATP-binding protein [K16787; EC 7.-.-.-]
  GMB29_24650: ABC transporter permease [K09690]
  GMB29_24645: ATP-binding cassette domain-containing protein [K09691; EC 7.5.2.14]
  GMB29_25130: FtsX-like permease family protein [K09813]
  GMB29_25125: ATP-binding cassette domain-containing protein [K09814; EC 7.6.2.-]
  GMB29_26485: FtsX-like permease family protein [K11632]
  GMB29_26480: ATP-binding cassette domain-containing protein [K11631]
  GMB29_09815: ABC transporter permease subunit [K20461]
  GMB29_09820: hypothetical protein [K20461]
  GMB29_09810: ATP-binding cassette domain-containing protein [K20459]
  GMB29_24365: FtsX-like permease family protein [K09811]
  ftsE (GMB29_24370): cell division ATP-binding protein FtsE [K09812]
  GMB29_21350: FtsX-like permease family protein [K16918]
  GMB29_02255: hypothetical protein [K16919]
  GMB29_02260: ATP-binding cassette domain-containing protein [K16921]
  GMB29_21355: ATP-binding cassette domain-containing protein [K16920]
  GMB29_26240: ATP-binding cassette domain-containing protein [K18889]
  GMB29_26235: ATP-binding cassette domain-containing protein [K18890]
  GMB29_02235: ATP-binding cassette domain-containing protein [K18887]
  GMB29_21815: ATP-binding cassette domain-containing protein [K18887]
  GMB29_02240: ATP-binding cassette domain-containing protein [K18888]
  GMB29_21810: ATP-binding cassette domain-containing protein [K18888]
  abc-f (GMB29_14915): ABC-F type ribosomal protection protein [K18231]
  lsa (GMB29_10980): Lsa family ABC-F type ribosomal protection protein [K19350]
